Organism: Ammonifex degensii KC4. Proteins placed by automatic annotation (unreviewed entries).

Sub-pathway: cob(II)yrinate a,c-diamide from sirohydrochlorin (anaerobic route)
Step 6 of 10: cobalt-precorrin-5B (C(1))-methyltransferase (EC 2.1.1.195). Genes: cbiD (Adeg_0931, C9RCU0)
  Co-precorrin-5B + S-adenosyl-L-methionine = Co-precorrin-6A + S-adenosyl-L-homocysteine [RHEA:26285]
Step 10 of 10: cobyrinate a,c-diamide synthase (glutamine-hydrolyzing) (EC 6.3.5.11). Genes: cbiA (Adeg_0036, C9RAA4), cbiA (Adeg_0183, C9RAS8)
  cob(II)yrinate + 2 L-glutamine + 2 ATP + 2 H2O = cob(II)yrinate a,c diamide + 2 L-glutamate + 2 ADP + 2 phosphate + 2 H(+) [RHEA:26289]

Sub-pathway: adenosylcobalamin from cob(II)yrinate a,c-diamide
Step 5 of 7: adenosylcobinamide-phosphate guanylyltransferase (EC 2.7.7.62); adenosylcobinamide kinase (EC 2.7.1.156). Genes: Adeg_1704 (C9R917)
  adenosylcob(III)inamide phosphate + GTP + H(+) = adenosylcob(III)inamide-GDP + diphosphate [RHEA:22712]
  adenosylcob(III)inamide + ATP = adenosylcob(III)inamide phosphate + ADP + H(+) [RHEA:15769]
  adenosylcob(III)inamide + GTP = adenosylcob(III)inamide phosphate + GDP + H(+) [RHEA:15765]
Step 7 of 7: adenosylcobinamide-GDP ribazoletransferase (EC 2.7.8.26). Genes: cobS (Adeg_1467, C9R8D4)
  alpha-ribazole + adenosylcob(III)inamide-GDP = adenosylcob(III)alamin + GMP + H(+) [RHEA:16049]
  alpha-ribazole 5'-phosphate + adenosylcob(III)inamide-GDP = adenosylcob(III)alamin 5'-phosphate + GMP + H(+) [RHEA:23560]

Not placed at a step:
Member: threonine-phosphate decarboxylase (EC 4.1.1.81). Genes: Adeg_1466 (C9R8D3)
  O-phospho-L-threonine + H(+) = (R)-1-aminopropan-2-yl phosphate + CO2 [RHEA:11492]
Other members. Genes: cobD (Adeg_1468, C9R8D5), cobQ (Adeg_0181, C9RAS6), cbiM (Adeg_0927, C9RCT6), cbiN (Adeg_0928, C9RCT7), Adeg_0932 (C9RCU1), Adeg_0933 (C9RCU2), Adeg_0934 (C9RCU3), Adeg_0936 (C9RCU5), Adeg_0937 (C9RCU6), Adeg_0939 (C9RCU8)

Pathway: adenosylcobalamin biosynthesis (cofactor biosynthesis) in Ammonifex degensii KC4.
